Pathway: Lysine degradation - Nitrospina watsonii
KEGG pathway nwt00310
Organism: Nitrospina watsonii (Prokaryotes > Bacteria > Nitrospinota > Nitrospina)
Genes are placed on KEGG's reference pathway by orthology. The organism may not use every step.
Class: Metabolism > Amino acid metabolism

[Reactions]
- Acetoacetyl-CoA => Acetyl-CoA. 2 Acetyl-CoA <=> CoA + Acetoacetyl-CoA (R00238, EC 2.3.1.9). Catalysed by acetyl-CoA C-acetyltransferase: atoB (NSPWAT_2282), NSPWAT_2472, phaA (NSPWAT_2474).
- Enzyme N6-(dihydrolipoyl)lysine => Enzyme N6-(lipoyl)lysine. Enzyme N6-(dihydrolipoyl)lysine + NAD+ <=> Enzyme N6-(lipoyl)lysine + NADH + H+ (R07618, EC 1.8.1.4). Catalysed by dihydrolipoyl dehydrogenase: lpd (NSPWAT_0727), lpdA (NSPWAT_1372).
- L-Lysine <=> (3S)-3,6-Diaminohexanoate (R00461, EC 5.4.3.2). Catalysed by lysine 2,3-aminomutase: kamA (NSPWAT_2395).
